EMBL GEMs Mycobacterium heidelbergense DSM 44471: Tyrosine metabolism
Organism: Mycobacterium heidelbergense DSM 44471
3 reactions and 2 genes.
The model file names no subsystems; reactions are grouped by the subsystem or pathway that their identifiers have in BiGG, VMH, KEGG or MetaCyc, so a group may be only a fragment of its pathway.

1. 5 carboxymethyl 2 hydroxymuconate delta isomerase (5CM2HMUDI), EC 5.3.3.10
   5-Carboxymethyl-2-hydroxymuconate => 5-Carboxy-2-oxohept-3-enedioate  (cytosol)

2. 2-hydroxyhepta-2,4-diene-1,7-dioate isomerase (HHDDI)
   2-Hydroxyhepta-2-4-dienedioate <=> 2-Oxohept-3-ene-1,7-dioate  (cytosol)
   Genes: WP_083074681.1

3. 2-oxo-hept-3-ene-1,7-dioate hydratase (OHEDH), EC 4.2.1.-
   H2O + 2-Oxohept-3-ene-1,7-dioate => 2,4-Dihydroxyhept-2-enedioate  (cytosol)
   Genes: WP_083072366.1

Genes: WP_083074681.1, WP_083072366.1